Pathway: Carotenoid biosynthesis - Acetobacter sp. JWB
KEGG pathway acet00906
Organism: Acetobacter sp. JWB (Prokaryotes > Bacteria > Alphaproteobacteria > Acetobacter)
Derived from the reference map by orthology, which does not show that the pathway is active here.
Class: Metabolism > Metabolism of terpenoids and polyketides

## Reactions
* Geranylgeranyl diphosphate => Prephytoene diphosphate. 2 Geranylgeranyl diphosphate <=> Diphosphate + Prephytoene diphosphate (R02065, EC 2.5.1.32). Catalysed by 15-cis-phytoene synthase: DS739_08850.
* Prephytoene diphosphate => 15-cis-Phytoene. Prephytoene diphosphate <=> Diphosphate + 15-cis-Phytoene (R04218, EC 2.5.1.32). Catalysed by 15-cis-phytoene synthase: DS739_08850.
* Prephytoene diphosphate => 15-cis-Phytoene. Prephytoene diphosphate <=> all-trans-Phytoene + Diphosphate (R07270, EC 2.5.1.32). Catalysed by 15-cis-phytoene synthase: DS739_08850.
